Organism: endosymbiont of Escarpia spicata. Proteins placed by automatic annotation (unreviewed entries).

Sub-pathway: L-histidine from 5-phospho-alpha-D-ribose 1-diphosphate
Step 1 of 9: ATP phosphoribosyltransferase (EC 2.4.2.17). Genes: hisG (DIZ78_14695, A0A370DEP8)
  1-(5-phospho-beta-D-ribosyl)-ATP + diphosphate = 5-phospho-alpha-D-ribose 1-diphosphate + ATP [RHEA:18473]
Step 2 of 9: phosphoribosyl-ATP diphosphatase (EC 3.6.1.31). Genes: hisE (DIZ78_16115, A0A370DAQ0)
  1-(5-phospho-beta-D-ribosyl)-ATP + H2O = 1-(5-phospho-beta-D-ribosyl)-5'-AMP + diphosphate + H(+) [RHEA:22828]
Step 3 of 9: phosphoribosyl-AMP cyclohydrolase (EC 3.5.4.19); phosphoribosyl-ATP diphosphatase (EC 3.6.1.31). Genes: hisI (DIZ78_16120, A0A370DC60)
  1-(5-phospho-beta-D-ribosyl)-5'-AMP + H2O = 1-(5-phospho-beta-D-ribosyl)-5-[(5-phospho-beta-D-ribosylamino)methylideneamino]imidazole-4-carboxamide [RHEA:20049]
  1-(5-phospho-beta-D-ribosyl)-ATP + H2O = 1-(5-phospho-beta-D-ribosyl)-5'-AMP + diphosphate + H(+) [RHEA:22828]
Step 4 of 9: 1-(5-phosphoribosyl)-5-[(5-phosphoribosylamino)methylideneamino]imidazole-4-carboxamide isomerase (EC 5.3.1.16). Genes: hisA (DIZ78_16130, A0A370DCR9)
  1-(5-phospho-beta-D-ribosyl)-5-[(5-phospho-beta-D-ribosylamino)methylideneamino]imidazole-4-carboxamide = 5-[(5-phospho-1-deoxy-D-ribulos-1-ylimino)methylamino]-1-(5-phospho-beta-D-ribosyl)imidazole-4-carboxamide [RHEA:15469]
Step 5 of 9: imidazole glycerol-phosphate synthase (EC 4.3.2.10). Genes: hisF (DIZ78_16125, A0A370DAN4)
  5-[(5-phospho-1-deoxy-D-ribulos-1-ylimino)methylamino]-1-(5-phospho-beta-D-ribosyl)imidazole-4-carboxamide + L-glutamine = D-erythro-1-(imidazol-4-yl)glycerol 3-phosphate + 5-amino-1-(5-phospho-beta-D-ribosyl)imidazole-4-carboxamide + L-glutamate + H(+) [RHEA:24793]
Step 5 of 9: imidazole glycerol-phosphate synthase (EC 4.3.2.10); glutaminase (EC 3.5.1.2). Genes: hisH (DIZ78_16135, A0A370DCE2)
  5-[(5-phospho-1-deoxy-D-ribulos-1-ylimino)methylamino]-1-(5-phospho-beta-D-ribosyl)imidazole-4-carboxamide + L-glutamine = D-erythro-1-(imidazol-4-yl)glycerol 3-phosphate + 5-amino-1-(5-phospho-beta-D-ribosyl)imidazole-4-carboxamide + L-glutamate + H(+) [RHEA:24793]
  L-glutamine + H2O = L-glutamate + NH4(+) [RHEA:15889]
Step 6 of 9: imidazoleglycerol-phosphate dehydratase (EC 4.2.1.19). Genes: hisB (DIZ78_16140, A0A370DAP4)
  D-erythro-1-(imidazol-4-yl)glycerol 3-phosphate = 3-(imidazol-4-yl)-2-oxopropyl phosphate + H2O [RHEA:11040]
Step 7 of 9: histidinol-phosphate transaminase (EC 2.6.1.9). Genes: hisC (DIZ78_14680, A0A370DEG4), hisC (DIZ78_12480, A0A370DIH4)
  L-histidinol phosphate + 2-oxoglutarate = 3-(imidazol-4-yl)-2-oxopropyl phosphate + L-glutamate [RHEA:23744]
Step 9 of 9: histidinol dehydrogenase (EC 1.1.1.23). Genes: hisD (DIZ78_14690, A0A370DEA2)
  L-histidinol + 2 NAD(+) + H2O = L-histidine + 2 NADH + 3 H(+) [RHEA:20641]

Not placed at a step:
Other members. Genes: hisZ (DIZ78_12765, A0A370DHF8)

Pathway: L-histidine biosynthesis (amino-acid biosynthesis) in endosymbiont of Escarpia spicata.
